Target: Bnc1
Organism: Mus musculus (translated from human by orthology)
Evidence: text mining, prediction, high-throughput screens or automatic expansion of pathway diagrams; not curated as such by hand
Identifier: F8VPY0

Text-mined or predicted regulation:
1. Tp63 (Tumor protein 63) induces transcription of Bnc1 [ARACNe-GTEx, ExTRI, ReMap, DoRothEA confidence C; PMID 21741828]
2. Transcription factors without a cited paper, each regulates transcription of Bnc1: Cebpa, Ctcf, E2f4, Egr1, Esr1, Fos, Foxa1, Gata3, Prdm14, Stat1 [PAZAR, DoRothEA confidence D]; Gata2 [ENCODE-proximal, PAZAR, DoRothEA confidence D]; Gli1 [RegNetwork, TRED, DoRothEA confidence D]; Hoxb7, Prdm1 [ReMap, DoRothEA confidence D]; Spi1 [ENCODE-distal]; Tfap2c [ARACNe-GTEx, JASPAR, PAZAR, DoRothEA confidence B]